Pathway: Biotin metabolism - Flagellimonas sp. CMM7
KEGG pathway flb00780
Organism: Flagellimonas sp. CMM7 (Prokaryotes > Bacteria > Bacteroidota > Flagellimonas)
The steps and any description are KEGG's general ones. This genome's genes are matched to them by orthology.
Class: Metabolism > Metabolism of cofactors and vitamins

Biotin (vitamin H or vitamin B7) is the essential cofactor of biotin-dependent carboxylases, such as pyruvate carboxylase and acetyl-CoA carboxylase. Mammals cannot synthesize biotin, while in bacteria, fungi, and plants it is synthesized from pimelate thioester through different pathways. In E. coli and many organisms, pimelate thioester is derived from malonyl-ACP. The pathway starts with the methylation to malonyl-ACP methyl ester, followed by the fatty acid chain elongation cycle to form pimeloyl-ACP methyl ester, which is then demethylated to form pimeloyl-ACP. Pimeloyl-ACP is converted to biotin through the final four steps in the biotin bicyclic ring assembly, which are conserved among biotin-producing organisms. In B. subtilis, biotin is derived from pimeloyl-ACP formed by oxidative cleavage of long-chain acyl-ACPs. Some bacteria synthesize biotin from pimeloyl-CoA derived from pimelate. Biotin is covalently attached to biotin-dependent carboxylase by biotin protein ligase, also known as holocarboxylase synthase in mammals, to form an active holocarboxylase. After degradation of the biotinylated carboxylase into biocytin, it is further degraded by biotinidase to release free biotin, which is recycled in holocarboxylase synthesis. Biotin is catabolized by beta-oxidation of the valeric acid side chain or oxidation of sulfur in the heterocyclic ring.

Biotin biosynthesis, pimeloyl-ACP/CoA => biotin (module M00123, complete in this genome):
Step 1: Pimeloyl-[acyl-carrier protein] => 8-Amino-7-oxononanoate. Pimeloyl-[acyl-carrier protein] + L-Alanine <=> 8-Amino-7-oxononanoate + Acyl-carrier protein + CO2 (R10124, EC 2.3.1.47). Catalysed by 8-amino-7-oxononanoate synthase: LV704_10300.
Step 2: New starting compound: Pimeloyl-CoA => 8-Amino-7-oxononanoate. Pimeloyl-CoA + L-Alanine <=> 8-Amino-7-oxononanoate + CoA + CO2 (R03210, EC 2.3.1.47). Catalysed by 8-amino-7-oxononanoate synthase: LV704_10300.
Step 3: 8-Amino-7-oxononanoate => 7,8-Diaminononanoate. S-Adenosyl-L-methionine + 8-Amino-7-oxononanoate <=> S-Adenosyl-4-methylthio-2-oxobutanoate + 7,8-Diaminononanoate (R03231, EC 2.6.1.62). Catalysed by adenosylmethionine---8-amino-7-oxononanoate aminotransferase: bioA (LV704_10320).
Step 4: 7,8-Diaminononanoate => Dethiobiotin. ATP + 7,8-Diaminononanoate + CO2 <=> ADP + Orthophosphate + Dethiobiotin (R03182, EC 6.3.3.3). Catalysed by dethiobiotin synthetase: bioD (LV704_10310).
Step 5: Dethiobiotin => Biotin. Dethiobiotin + Sulfur donor + 2 S-Adenosyl-L-methionine + 2 e- + 2 H+ <=> Biotin + 2 L-Methionine + 2 5'-Deoxyadenosine (R01078, EC 2.8.1.6). Catalysed by biotin synthase: bioB (LV704_10330).

Pimeloyl-ACP biosynthesis, BioC-BioH pathway, malonyl-ACP => pimeloyl-ACP (module M00572, partly present):
Step 1: Malonyl-[acyl-carrier protein] => Malonyl-[acp] methyl ester. Reaction R09543. No gene is listed for this step.
Step 2: Malonyl-[acp] methyl ester => 3-Ketoglutaryl-[acp] methyl ester. Malonyl-[acp] methyl ester + Malonyl-[acyl-carrier protein] <=> 3-Ketoglutaryl-[acp] methyl ester + CO2 + Acyl-carrier protein (R10115, EC 2.3.1.179). Catalysed by 3-oxoacyl-[acyl-carrier-protein] synthase II: fabF (LV704_09610).
Step 3: 3-Ketoglutaryl-[acp] methyl ester => 3-Hydroxyglutaryl-[acp] methyl ester. 3-Ketoglutaryl-[acp] methyl ester + NADPH + H+ <=> 3-Hydroxyglutaryl-[acp] methyl ester + NADP+ (R10116, EC 1.1.1.100). Catalysed by 3-oxoacyl-[acyl-carrier protein] reductase: LV704_03975, LV704_07405, LV704_12430, fabG (LV704_18665).
Step 4: 3-Hydroxyglutaryl-[acp] methyl ester => Enoylglutaryl-[acp] methyl ester. Reaction R10117. No gene is listed for this step.
Step 5: Enoylglutaryl-[acp] methyl ester => Glutaryl-[acp] methyl ester. Enoylglutaryl-[acp] methyl ester + NADPH + H+ <=> Glutaryl-[acp] methyl ester + NADP+ (R10118, EC 1.3.1.10). Catalysed by enoyl-[acyl-carrier protein] reductase I: LV704_16550.
Step 6: Glutaryl-[acp] methyl ester => 3-Ketopimeloyl-[acp] methyl ester. Glutaryl-[acp] methyl ester + Malonyl-[acyl-carrier protein] <=> 3-Ketopimeloyl-[acp] methyl ester + CO2 + Acyl-carrier protein (R10119, EC 2.3.1.179). Catalysed by 3-oxoacyl-[acyl-carrier-protein] synthase II: fabF.
Step 7: 3-Ketopimeloyl-[acp] methyl ester => 3-Hydroxypimeloyl-[acp] methyl ester. 3-Ketopimeloyl-[acp] methyl ester + NADPH + H+ <=> 3-Hydroxypimeloyl-[acp] methyl ester + NADP+ (R10120, EC 1.1.1.100). Catalysed by 3-oxoacyl-[acyl-carrier protein] reductase: LV704_03975, LV704_07405, LV704_12430, fabG.
Step 8: 3-Hydroxypimeloyl-[acp] methyl ester => Enoylpimeloyl-[acp] methyl ester. Reaction R10121. No gene is listed for this step.
Step 9: Enoylpimeloyl-[acp] methyl ester => Pimeloyl-[acyl-carrier protein] methyl ester. Enoylpimeloyl-[acp] methyl ester + NADPH + H+ <=> Pimeloyl-[acyl-carrier protein] methyl ester + NADP+ (R10122, EC 1.3.1.10). Catalysed by enoyl-[acyl-carrier protein] reductase I: LV704_16550.
Step 10: Pimeloyl-[acyl-carrier protein] methyl ester => Pimeloyl-[acyl-carrier protein]. Reaction R09725. No gene is listed for this step.

Further reactions:
- 8-Amino-7-(carboxyamino)nonanoate => Dethiobiotin. 8-Amino-7-(carboxyamino)nonanoate + ATP <=> Dethiobiotin + ADP + Orthophosphate (R12934, EC 6.3.3.3). Catalysed by dethiobiotin synthetase: bioD.
- Biotin => Biotinyl-5'-AMP. ATP + Biotin <=> Diphosphate + Biotinyl-5'-AMP (R01074, EC 6.3.4.15). Catalysed by BirA family transcriptional regulator, biotin operon repressor / biotin---[acetyl-CoA-carboxylase] ligase: LV704_03295.
- Biotinyl-5'-AMP => Holo-[carboxylase]. Biotinyl-5'-AMP + Apo-[carboxylase] <=> AMP + Holo-[carboxylase] (R05145, EC 6.3.4.15). Catalysed by BirA family transcriptional regulator, biotin operon repressor / biotin---[acetyl-CoA-carboxylase] ligase: LV704_03295.

Modules complete in this genome:
- Biotin biosynthesis, pimeloyl-ACP/CoA => biotin (M00123)
